Organism: Homo sapiens

Components:
ARHGAP22 (Rho GTPase-activating protein 22, UniProt Q7Z5H3)
AGAP3 (Arf-GAP with GTPase, ANK repeat and PH domain-containing protein 3, UniProt Q96P47)

hu.MAP: huMAP3_05478.1
Evidence: machine learning method evidence used in automatic assertion (ECO:0008004)

Complex: Predicted complex AGAP3-ARHGAP22
Complex Portal accession: CPX-14664